(S)-3-hydroxy-3-methylglutaryl-CoA degradation in Colletotrichum fructicola Nara gc5

Class: Metabolic intermediate metabolism. Proteins placed by automatic annotation (unreviewed entries).

Sub-pathway: acetoacetate from (S)-3-hydroxy-3-methylglutaryl-CoA
Step 1 of 1: hydroxymethylglutaryl-CoA lyase (EC 4.1.3.4). Genes: CGGC5_v009666 (L2GEP7), AFT6-1 (CGGC5_v013478, A0A7J6ING3)
  (3S)-3-hydroxy-3-methylglutaryl-CoA = acetoacetate + acetyl-CoA [RHEA:24404]
